# Pyruvate metabolism - Methanoregula formicica
KEGG pathway mfo00620
Organism: Methanoregula formicica (Prokaryotes > Archaea > Methanobacteriota > Methanoregula)
Projected from a reference pathway through KEGG orthologs, so not all of it need apply to this organism.
Class: Metabolism > Carbohydrate metabolism

[CAM (Crassulacean acid metabolism), dark (module M00168, complete in this genome)]
Step 1: Phosphoenolpyruvate + CO2 => Oxaloacetate. Orthophosphate + Oxaloacetate <=> H2O + Phosphoenolpyruvate + CO2 (R00345, EC 4.1.1.31). Catalysed by phosphoenolpyruvate carboxylase: Metfor_1008.
Step 2: Oxaloacetate <=> (S)-Malate. (S)-Malate + NAD+ <=> Oxaloacetate + NADH + H+ (R00342, EC 1.1.1.37). Catalysed by malate dehydrogenase: Metfor_2164, Metfor_2697.

[Further reactions]
- Pyruvate <=> Acetyl-CoA. 2 Reduced ferredoxin + Acetyl-CoA + CO2 + 2 H+ <=> 2 Oxidized ferredoxin + Pyruvate + CoA (R01196, EC 1.2.7.1, 1.2.7.11). Catalysed by pyruvate ferredoxin oxidoreductase alpha subunit: Metfor_2540, Metfor_2909; pyruvate ferredoxin oxidoreductase beta subunit: Metfor_2541, Metfor_2908; pyruvate ferredoxin oxidoreductase delta subunit: Metfor_2539, Metfor_2911; pyruvate ferredoxin oxidoreductase gamma subunit: Metfor_2538, Metfor_2910; 2-oxoglutarate/2-oxoacid ferredoxin oxidoreductase subunit alpha: Metfor_0760, Metfor_2322; 2-oxoglutarate/2-oxoacid ferredoxin oxidoreductase subunit beta: Metfor_0761, Metfor_2321.
- Enzyme N6-(dihydrolipoyl)lysine <=> Enzyme N6-(lipoyl)lysine. Enzyme N6-(dihydrolipoyl)lysine + NAD+ <=> Enzyme N6-(lipoyl)lysine + NADH + H+ (R07618, EC 1.8.1.4). Catalysed by dihydrolipoyl dehydrogenase: Metfor_0331.
- Pyruvate <=> Phosphoenolpyruvate. ATP + Pyruvate + H2O <=> AMP + Phosphoenolpyruvate + Orthophosphate (R00199, EC 2.7.9.2). Catalysed by pyruvate, water dikinase: Metfor_0588.
- Acetyl phosphate => Acetate. Acetyl phosphate + H2O <=> Acetate + Orthophosphate (R00317, EC 3.6.1.7). Catalysed by acylphosphatase: Metfor_0986, Metfor_2498.
- Acetate <=> Acetyl adenylate. ATP + Acetate <=> Diphosphate + Acetyl adenylate (R00316, EC 6.2.1.1). Catalysed by acetyl-CoA synthetase: Metfor_0086, Metfor_1359, Metfor_1360, Metfor_1874.
- Acetyl adenylate <=> Acetyl-CoA. Acetyl adenylate + CoA <=> AMP + Acetyl-CoA (R00236, EC 6.2.1.1). Catalysed by acetyl-CoA synthetase: Metfor_0086, Metfor_1359, Metfor_1360, Metfor_1874.
- Acetyl-CoA => Acetoacetyl-CoA. 2 Acetyl-CoA <=> CoA + Acetoacetyl-CoA (R00238, EC 2.3.1.9). Catalysed by acetyl-CoA C-acetyltransferase: Metfor_0024.
- Acetyl-CoA => (R)-2-Hydroxybutane-1,2,4-tricarboxylate. Acetyl-CoA + H2O + 2-Oxoglutarate <=> (R)-2-Hydroxybutane-1,2,4-tricarboxylate + CoA (R00271, EC 2.3.3.14). Catalysed by methanogen homocitrate synthase: Metfor_2593.
- (S)-Malate <=> Pyruvate. (S)-Malate + NAD+ <=> Pyruvate + CO2 + NADH + H+ (R00214, EC 1.1.1.38). Catalysed by malate dehydrogenase (oxaloacetate-decarboxylating): Metfor_1665, Metfor_2896.
- Pyruvate => Oxaloacetate. ATP + Pyruvate + HCO3- <=> ADP + Orthophosphate + Oxaloacetate (R00344, EC 6.4.1.1). Catalysed by pyruvate carboxylase subunit A: Metfor_1317; pyruvate carboxylase subunit B: Metfor_1318.
- Acetyl-CoA => alpha-Isopropylmalate. alpha-Isopropylmalate + CoA <=> Acetyl-CoA + 3-Methyl-2-oxobutanoic acid + H2O (R01213, EC 2.3.3.13). Catalysed by 2-isopropylmalate synthase: Metfor_1167.
- (S)-Malate <=> Fumarate. (S)-Malate <=> Fumarate + H2O (R01082, EC 4.2.1.2). Catalysed by fumarate hydratase subunit alpha: Metfor_2325; fumarate hydratase subunit beta: Metfor_2324.
- (R)-S-Lactoylglutathione => (R)-Lactate. (R)-S-Lactoylglutathione + H2O <=> Glutathione + (R)-Lactate (R01736, EC 3.1.2.6). Catalysed by hydroxyacylglutathione hydrolase: Metfor_0132.

[Compounds on the reference map, across all species]
Pyruvate; Acetyl-CoA; Acetate; Oxaloacetate; Succinate; Formate; Thiamin diphosphate; Phosphoenolpyruvate; Malonyl-CoA; Acetaldehyde; Fumarate; (S)-Malate; (S)-Lactate; Acetyl phosphate; (R)-Lactate; Acetoacetyl-CoA; (S)-Lactaldehyde; Ethanol; Methylglyoxal; (R)-Lactaldehyde; (R)-2-Hydroxybutane-1,2,4-tricarboxylate; (R)-2-Ethylmalate; alpha-Isopropylmalate; Acetylenedicarboxylate; (R)-S-Lactoylglutathione; 2-Hydroxyethylenedicarboxylate; 2-(alpha-Hydroxyethyl)thiamine diphosphate; Acetyl adenylate; 2-Propylmalate; Enzyme N6-(lipoyl)lysine; Enzyme N6-(dihydrolipoyl)lysine; [Dihydrolipoyllysine-residue acetyltransferase] S-acetyldihydrolipoyllysine

[Modules complete in this genome]
- CAM (Crassulacean acid metabolism), dark (M00168)
- Pyruvate oxidation, pyruvate => acetyl-CoA (M00307)

[Related pathways]
- Glycolysis / Gluconeogenesis; Citrate cycle (TCA cycle); Fatty acid biosynthesis; Alanine, aspartate and glutamate metabolism; Glycine, serine and threonine metabolism; Valine, leucine and isoleucine biosynthesis; Lysine biosynthesis; Glyoxylate and dicarboxylate metabolism; Propanoate metabolism; Butanoate metabolism; Nicotinate and nicotinamide metabolism
